Carbohydrate-active enzymes of one genome, by CAZy family (locus or protein name [GenBank protein]).
Glycoside Hydrolases (GH) in 46 proteins; GlycosylTransferases (GT) in 37 proteins; Carbohydrate Esterases (CE) in 1 proteins; Carbohydrate-Binding Modules (CBM) in 15 proteins

GH2
  I7X12_18985 [QPV62783.1]
  I7X12_15210 [QPV62083.1]
  I7X12_01555 [QPV63348.1]
GH3
  I7X12_00395 [QPV63128.1]
  I7X12_15035 [QPV62052.1]
  I7X12_06620 [QPV64285.1]
  I7X12_19115 (fragment) [QPV65160.1]
GH4
  I7X12_19060 [QPV62798.1]
GH5
  I7X12_14415 [QPV61938.1]
  I7X12_06425 [QPV64251.1]
  I7X12_06465 [QPV64257.1]
  I7X12_06415 [QPV64249.1]
GH5+CBM6
  I7X12_06445 [QPV64253.1]
GH5+CBM9
  I7X12_09530 [QPV64819.1]
GH9
  I7X12_19005 [QPV62787.1]
  I7X12_12075 [QPV61503.1]
GH10
  I7X12_19095 [QPV62805.1]
  I7X12_19025 [QPV62791.1]
  I7X12_12620 [QPV61602.1]
  I7X12_06440 [QPV64252.1]
GH10+CBM6
  I7X12_19075 [QPV62801.1]
GH11+CBM13
  I7X12_19065 [QPV62799.1]
GH11+CBM6
  I7X12_19070 [QPV62800.1]
GH12
  I7X12_06450 [QPV64254.1]
GH13
  I7X12_01675 [QPV63371.1]
  I7X12_17565 [QPV62517.1]
  I7X12_01670 [QPV63370.1]
GH15+GH15
  I7X12_17560 [QPV62516.1]
GH31
  I7X12_19020 [QPV62790.1]
GH43+CBM91
  I7X12_18360 [QPV62665.1]
  I7X12_05410 [QPV64067.1]
GH51
  I7X12_14465 [QPV61947.1]
GH67
  I7X12_19080 [QPV62802.1]
GH77
  I7X12_17580 (MalQ) [QPV62520.1]
GH95
  I7X12_12640 [QPV61606.1]
GH97
  I7X12_10815 [QPV61261.1]
GH127
  I7X12_12690 [QPV65109.1]
  I7X12_12685 [QPV65108.1]
  I7X12_12805 [QPV61632.1]
  I7X12_12680 [QPV61612.1]
GH179
  I7X12_10865 [QPV61271.1]
GHnc
  I7X12_03790 [QPV63765.1]
GT2
  I7X12_16185 [QPV62263.1]
  I7X12_06055 [QPV64184.1]
  I7X12_19390 [QPV62854.1]
  I7X12_19955 [QPV62956.1]
  I7X12_18510 [QPV62694.1]
  I7X12_00720 [QPV63190.1]
  I7X12_19330 [QPV62845.1]
  I7X12_02940 [QPV63606.1]
  I7X12_04840 [QPV63962.1]
  I7X12_06900 [QPV64336.1]
  I7X12_19345 [QPV65167.1]
  I7X12_18495 [QPV62691.1]
  I7X12_18560 [QPV62704.1]
  I7X12_05455 [QPV64075.1]
  I7X12_18465 (AglJ) [QPV62686.1]
  I7X12_19355 [QPV62848.1]
GT4
  I7X12_00745 [QPV63195.1]
  I7X12_03760 [QPV65018.1]
  I7X12_14870 [QPV62023.1]
  I7X12_19350 [QPV62847.1]
  I7X12_04880 [QPV63969.1]
  I7X12_18555 [QPV62703.1]
  I7X12_00780 [QPV64993.1]
  I7X12_19340 [QPV62846.1]
  I7X12_06965 [QPV65052.1]
  I7X12_06985 [QPV64352.1]
  I7X12_06940 [QPV64344.1]
  I7X12_02350 [QPV63496.1]
  I7X12_00900 [QPV63221.1]
  I7X12_17575 [QPV62519.1]
  I7X12_03720 [QPV63752.1]
  I7X12_02630 [QPV63549.1]
GT20
  I7X12_14335 [QPV61923.1]
GT66
  I7X12_18565 [QPV62705.1]
  I7X12_03070 [QPV63628.1]
GT75
  I7X12_19985 [QPV62962.1]
GT81
  I7X12_04665 [QPV63929.1]
CE15
  I7X12_09410 [QPV64797.1]
CBM5+CBM5
  I7X12_17765 [QPV62556.1]
CBM85
  I7X12_19090 [QPV62804.1]
CBM85+CBM85+CBM85+GH10
  I7X12_19110 [QPV62808.1]
CBM85+GH10
  I7X12_19105 [QPV62807.1]
  I7X12_19100 [QPV62806.1]
  I7X12_19085 [QPV62803.1]
CBM108
  I7X12_02505 [QPV63525.1]
  I7X12_10920 [QPV61282.1]

The entry described above is Halosimplex litoreum YGH94.